N-acetylmuramate degradation in Knoellia aerolata DSM 18566

Class: Amino-sugar metabolism. Proteins placed by automatic annotation (unreviewed entries).

Member: N-acetylmuramic acid 6-phosphate etherase (EC 4.2.1.126). Genes: murQ (N801_10460, A0A0A0JTC2)
  N-acetyl-D-muramate 6-phosphate + H2O = N-acetyl-D-glucosamine 6-phosphate + (R)-lactate [RHEA:26410]
